# potassium channel inhibitors pharmacodynamics pathway

Organism: Heterocephalus glaber
Source: Rat Genome Database Pathway Ontology annotations
Evidence codes: ISO sequence orthology

The pathway of anti-diabetic drugs-target interaction and of the biochemical or physiological responses to them. Repaglinide, nateglinide and sulfonylurea are used as inhibitors of ATP-dependent potassium channel. By blocking the channel they stimulate insulin secretion to lower blood glucose level. Genetic variations can cause differences in the response of the organism to the drug.

Genes annotated directly: ISO from SMPDB (6):
Slc2a2, Ins, Abcc8, Cacnb1, Cacna1a, Cacna2d2

Identifier: PW:0000725
Parent terms: is a anti-diabetic drug pathway
